One subsystem of ecModel (Yeast-Species-GEMs, ec_Lachancea_fermentati_GEM), a genome-scale metabolic model of Lachancea fermentati: 30 reactions and 13 genes.

reaction | equation | compartment | EC | gene rule | PMID
aldehyde dehydrogenase (3-aminopropanal, NAD) | 3-aminopropanal + H2O + NAD -> beta-alanine + 2 H+ + NADH | cytoplasm | 1.2.1.3 | HFD1 [A0A1G4M9Y4_LACFM] or ALD3 [YMR169C] or ALD2 [A0A1G4MDK2_LACFM] | -
acetaldehyde dehydrogenase | acetaldehyde + H2O + NAD -> acetate + H+ + NADH | cytoplasm | 1.2.1.3 | HFD1 [A0A1G4M9Y4_LACFM] or ALD2 [A0A1G4MDK2_LACFM] or ALD5 [A0A1G4MC91_LACFM] or ALD4 [YOR374W] | -
2-aminoadipate transaminase | 2-oxoadipic acid + L-glutamate -> 2-oxoglutarate + L-2-aminoadipate | cytoplasm | 2.6.1.39, 2.6.1.57, 2.6.1.7 | YER152C [A0A1G4MKC8_LACFM] or ARO8 [A0A1G4MG74_LACFM] or BNA3 [A0A1G4MF37_LACFM] | -
phenylalanine transaminase | 2-oxoglutarate + L-phenylalanine -> keto-phenylpyruvate + L-glutamate | cytoplasm | 2.6.1.39, 2.6.1.57 | ARO8 [A0A1G4MG74_LACFM] | -
phenylpyruvate decarboxylase | H+ + keto-phenylpyruvate -> carbon dioxide + phenylacetaldehyde | cytoplasm | 4.1.1.43 | ARO10 [A0A1G4M8V1_LACFM] | -
aldehyde dehydrogenase (phenylacetaldehyde, NAD) | H2O + NAD + phenylacetaldehyde -> 2 H+ + NADH + phenylacetic acid | cytoplasm | 1.2.1.3 | ALD3 [YMR169C] or ALD2 [A0A1G4MDK2_LACFM] | -
tryptophan transaminase | keto-phenylpyruvate + L-tryptophan -> indole-3-pyruvate + L-phenylalanine | cytoplasm | 2.6.1.57, 2.6.1.7 | ARO9 [A0A1G4MI54_LACFM] | -
phenylalanine transaminase | L-phenylalanine + pyruvate -> keto-phenylpyruvate + L-alanine | cytoplasm | 2.6.1.57, 2.6.1.7 | ARO9 [A0A1G4MI54_LACFM] | -
phenylalanine transaminase (reversible) | keto-phenylpyruvate + L-glutamate -> 2-oxoglutarate + L-phenylalanine | cytoplasm | 2.6.1.39, 2.6.1.57 | ARO8 [A0A1G4MG74_LACFM] | -
tryptophan transaminase | 2-oxoglutarate + L-tryptophan -> indole-3-pyruvate + L-glutamate | cytoplasm | 2.6.1.39, 2.6.1.57 | ARO8 [A0A1G4MG74_LACFM] | -
histidinol-phosphate transaminase | 3-(imidazol-4-yl)-2-oxopropyl dihydrogen phosphate + L-glutamate -> 2-oxoglutarate + L-histidinol phosphate | cytoplasm | 2.6.1.9 | HIS5 [A0A1G4MDS7_LACFM] | -
2-aminoadipate transaminase (reversible) | 2-oxoglutarate + L-2-aminoadipate -> 2-oxoadipic acid + L-glutamate | cytoplasm | 2.6.1.39, 2.6.1.57, 2.6.1.7 | YER152C [A0A1G4MKC8_LACFM] or ARO8 [A0A1G4MG74_LACFM] or BNA3 [A0A1G4MF37_LACFM] | -
tyrosine transaminase | 3-(4-hydroxyphenyl)pyruvate + L-glutamate -> 2-oxoglutarate + L-tyrosine | cytoplasm | 2.6.1.39, 2.6.1.57 | ARO8 [A0A1G4MG74_LACFM] | -
tyrosine transaminase (reversible) | 2-oxoglutarate + L-tyrosine -> 3-(4-hydroxyphenyl)pyruvate + L-glutamate | cytoplasm | 2.6.1.39, 2.6.1.57 | ARO8 [A0A1G4MG74_LACFM] | -
tyrosine transaminase | 3-(4-hydroxyphenyl)pyruvate + L-alanine -> L-tyrosine + pyruvate | cytoplasm | 2.6.1.57, 2.6.1.7 | ARO9 [A0A1G4MI54_LACFM] | -
tyrosine transaminase (reversible) | L-tyrosine + pyruvate -> 3-(4-hydroxyphenyl)pyruvate + L-alanine | cytoplasm | 2.6.1.57, 2.6.1.7 | ARO9 [A0A1G4MI54_LACFM] | -
phenylalanine transaminase (reversible) | keto-phenylpyruvate + L-alanine -> L-phenylalanine + pyruvate | cytoplasm | 2.6.1.57, 2.6.1.7 | ARO9 [A0A1G4MI54_LACFM] | -
aspartate transaminase (reversible) (arm) | L-glutamate + oxaloacetate -> pmet_r_0216_REV | cytoplasm | - | AAT2 [A0A1G4MA93_LACFM] or AAT1 [A0A1G4MEY4_LACFM] | -
aspartate transaminase (reversible) (No1) | 4.8393e-07 prot_A0A1G4MA93 + pmet_r_0216_REV -> 2-oxoglutarate + L-aspartate | cytoplasm | - | AAT2 [A0A1G4MA93_LACFM] | -
aspartate transaminase (arm) | 2-oxoglutarate + L-aspartate -> pmet_r_0216 | cytoplasm | - | AAT2 [A0A1G4MA93_LACFM] or AAT1 [A0A1G4MEY4_LACFM] | -
aspartate transaminase (No1) | pmet_r_0216 + 8.6266e-07 prot_A0A1G4MA93 -> L-glutamate + oxaloacetate | cytoplasm | - | AAT2 [A0A1G4MA93_LACFM] | -
aspartate transaminase (No2) | pmet_r_0216 + 8.6266e-07 prot_A0A1G4MEY4 -> L-glutamate + oxaloacetate | cytoplasm | - | AAT1 [A0A1G4MEY4_LACFM] | -
L-erythro-4-hydroxyglutamate:2-oxoglutarate aminotransferase (No1) | 2-oxoglutarate + erythro-4-hydroxy-L-glutamic acid + 8.6266e-07 prot_A0A1G4MA93 -> 4-hydroxy-2-oxoglutarate + L-glutamate | cytoplasm | - | AAT2 [A0A1G4MA93_LACFM] | -
aspartate transaminase (reversible) (No2) | 4.8393e-07 prot_A0A1G4MEY4 + pmet_r_0216_REV -> 2-oxoglutarate + L-aspartate | cytoplasm | - | AAT1 [A0A1G4MEY4_LACFM] | -
aspartate transaminase (No1) | L-glutamate [mitochondrion] + oxaloacetate [mitochondrion] + 4.8393e-07 prot_A0A1G4MEY4 [cytoplasm] -> 2-oxoglutarate [mitochondrion] + L-aspartate [mitochondrion] | several | - | AAT1 [A0A1G4MEY4_LACFM] | -
L-erythro-4-hydroxyglutamate:2-oxoglutarate aminotransferase (No1) | 2-oxoglutarate [mitochondrion] + erythro-4-hydroxy-L-glutamic acid [mitochondrion] + 8.6266e-07 prot_A0A1G4MEY4 [cytoplasm] -> 4-hydroxy-2-oxoglutarate [mitochondrion] + L-glutamate [mitochondrion] | several | - | AAT1 [A0A1G4MEY4_LACFM] | -
aspartate transaminase (No1) | 2-oxoglutarate [peroxisome] + L-aspartate [peroxisome] + 8.6266e-07 prot_A0A1G4MA93 [cytoplasm] -> L-glutamate [peroxisome] + oxaloacetate [peroxisome] | several | - | AAT2 [A0A1G4MA93_LACFM] | -
tyrosine transaminase (No1) | 3-(4-hydroxyphenyl)pyruvate [peroxisome] + L-glutamate [peroxisome] + 4.1459e-07 prot_A0A1G4MA93 [cytoplasm] -> 2-oxoglutarate [peroxisome] + L-tyrosine [peroxisome] | several | - | AAT2 [A0A1G4MA93_LACFM] | -
L-erythro-4-hydroxyglutamate:2-oxoglutarate aminotransferase (No1) | 2-oxoglutarate [peroxisome] + erythro-4-hydroxy-L-glutamic acid [peroxisome] + 8.6266e-07 prot_A0A1G4MA93 [cytoplasm] -> 4-hydroxy-2-oxoglutarate [peroxisome] + L-glutamate [peroxisome] | several | - | AAT2 [A0A1G4MA93_LACFM] | -
aspartate transaminase (reversible) (No1) | L-glutamate [peroxisome] + oxaloacetate [peroxisome] + 4.8393e-07 prot_A0A1G4MA93 [cytoplasm] -> 2-oxoglutarate [peroxisome] + L-aspartate [peroxisome] | several | - | AAT2 [A0A1G4MA93_LACFM] | -

Genes: YER152C, ARO8, BNA3, HFD1, ALD3, ALD2, HIS5, ARO10, ALD5, ALD4, ARO9, AAT2, AAT1

Subsystem: Phenylalanine metabolism